Nicotinate and nicotinamide metabolism - Saccharophagus degradans
KEGG pathway sde00760
Organism: Saccharophagus degradans (Prokaryotes > Bacteria > other Gammaproteobacteria > Saccharophagus)
Genes are placed on KEGG's reference pathway by orthology. The organism may not use every step.
Class: Metabolism > Metabolism of cofactors and vitamins

[NAD biosynthesis, aspartate => quinolinate => NAD (module M00115, complete in this genome)]
1) L-Aspartate => Iminoaspartate. L-Aspartate + Oxygen <=> Iminoaspartate + Hydrogen peroxide (R00481, EC 1.4.3.16). Catalysed by L-aspartate oxidase: Sde_2252.
2) Iminoaspartate => Quinolinate. Quinolinate + 2 H2O + Orthophosphate <=> Iminoaspartate + Glycerone phosphate (R04292, EC 2.5.1.72). Catalysed by quinolinate synthase: Sde_2524.
3) Quinolinate => Nicotinate D-ribonucleotide. Nicotinate D-ribonucleotide + Diphosphate + CO2 <=> Quinolinate + 5-Phospho-alpha-D-ribose 1-diphosphate (R03348, EC 2.4.2.19). Catalysed by nicotinate-nucleotide pyrophosphorylase (carboxylating): Sde_0874.
4) Nicotinate D-ribonucleotide <=> Deamino-NAD+. ATP + Nicotinate D-ribonucleotide <=> Diphosphate + Deamino-NAD+ (R03005, EC 2.7.7.18). Catalysed by nicotinate-nucleotide adenylyltransferase: Sde_3344.
5) Deamino-NAD+ => NAD+. ATP + Deamino-NAD+ + L-Glutamine + H2O <=> AMP + Diphosphate + NAD+ + L-Glutamate (R00257, EC 6.3.5.1). Catalysed by NAD+ synthase (glutamine-hydrolysing): Sde_2553.

[Further reactions]
  Succinate semialdehyde => Succinate. Succinate semialdehyde + NAD+ + H2O <=> Succinate + NADH + H+ (R00713, EC 1.2.1.16). Catalysed by succinate-semialdehyde dehydrogenase / glutarate-semialdehyde dehydrogenase: Sde_1989, Sde_2257, Sde_1642.
  Succinate semialdehyde => Succinate. Succinate semialdehyde + NADP+ + H2O <=> Succinate + NADPH + H+ (R00714, EC 1.2.1.16, 1.2.1.79). Catalysed by succinate-semialdehyde dehydrogenase / glutarate-semialdehyde dehydrogenase: Sde_1989, Sde_2257, Sde_1642.
  Nicotinate D-ribonucleotide => Nicotinate D-ribonucleoside. Nicotinate D-ribonucleotide + H2O <=> Nicotinate D-ribonucleoside + Orthophosphate (R03346, EC 3.1.3.5). Catalysed by 5'-nucleotidase: Sde_1665; 5'-nucleotidase / UDP-sugar diphosphatase: Sde_0580.
  Deamino-NAD+ => Nicotinate D-ribonucleotide. Deamino-NAD+ + H2O <=> AMP + Nicotinate D-ribonucleotide (R03004, EC 3.6.1.22, 3.6.1.9). Catalysed by NAD+ diphosphatase: Sde_2018; nucleoside triphosphate diphosphatase: Sde_2237.
  NAD+ => Nicotinamide D-ribonucleotide. NAD+ + H2O <=> AMP + Nicotinamide D-ribonucleotide (R00103, EC 3.6.1.22, 3.6.1.9). Catalysed by NAD+ diphosphatase: Sde_2018; nucleoside triphosphate diphosphatase: Sde_2237.
  Nicotinamide D-ribonucleotide <=> NAD+. ATP + Nicotinamide D-ribonucleotide <=> Diphosphate + NAD+ (R00137, EC 2.7.7.18). Catalysed by nicotinate-nucleotide adenylyltransferase: Sde_3344.
  NAD+ => NADP+. ATP + NAD+ <=> ADP + NADP+ (R00104, EC 2.7.1.23). Catalysed by NAD+ kinase: Sde_1733.
  NAD+ <=> NADP+. NADPH + NAD+ <=> NADP+ + NADH (R00112, EC 1.6.1.1). Catalysed by NAD(P) transhydrogenase: Sde_2516, Sde_1805.
  NAD+ => Nicotinamide. NAD+ + Histone N6-acetyl-L-lysine + H2O <=> Nicotinamide + Histone-L-lysine + O-Acetyl-ADP-ribose + H+ (R10633, EC 2.3.1.286). Catalysed by NAD-dependent protein deacetylase/lipoamidase: Sde_1466.
  NAD+ => Nicotinamide. NAD+ + Protein N6-acetyl-L-lysine + H2O <=> Nicotinamide + Protein lysine + O-Acetyl-ADP-ribose + H+ (R10634, EC 2.3.1.286). Catalysed by NAD-dependent protein deacetylase/lipoamidase: Sde_1466.
  NAD+ <=> NADP+. NADPH + NAD+ + H+ <=> NADP+ + NADH + H+ (R13176, EC 7.1.1.1). Catalysed by proton-translocating NAD(P)+ transhydrogenase subunit alpha: Sde_0957, Sde_0956, Sde_1274, Sde_1275; proton-translocating NAD(P)+ transhydrogenase subunit beta: Sde_0958, Sde_1276.
  Nicotinamide D-ribonucleotide => Nicotinate D-ribonucleotide. Nicotinamide D-ribonucleotide + H2O <=> Nicotinate D-ribonucleotide + Ammonia (R02322, EC 3.5.1.42). Catalysed by nicotinamide-nucleotide amidase: Sde_1287.
  Nicotinamide D-ribonucleotide => Nicotinamide-beta-riboside. Nicotinamide D-ribonucleotide + H2O <=> Nicotinamide-beta-riboside + Orthophosphate (R02323, EC 3.1.3.5). Catalysed by 5'-nucleotidase: Sde_1665; 5'-nucleotidase / UDP-sugar diphosphatase: Sde_0580.

[Compounds on the reference map, across all species]
NAD+; NADP+; Pyruvate; Succinate; L-Aspartate; Glycerone phosphate; Fumarate; Nicotinamide; Propanoate; Succinate semialdehyde; Nicotinate; 4-Aminobutanoate; Nicotinamide D-ribonucleotide; Nicotine; Deamino-NAD+; 2,3-Dimethylmaleate; 6-Hydroxynicotinate; (S)-6-Hydroxynicotine; 2,5-Dihydroxypyridine; Nicotinate D-ribonucleotide; 6-Hydroxypseudooxynicotine; Maleic acid; Maleamate; Methylitaconate; 1-Methylnicotinamide; 2-Methyleneglutarate; (R)-6-Hydroxynicotine; 2,6-Dihydroxypyridine; Nicotinamide-beta-riboside; 2,3,6-Trihydroxypyridine; (2R,3S)-2,3-Dimethylmalate; Quinolinate; 6-Oxo-1,4,5,6-tetrahydronicotinate; Nicotinurate; Iminoaspartate; Nicotinate D-ribonucleoside; N1-Methyl-2-pyridone-5-carboxamide; N1-Methyl-4-pyridone-5-carboxamide; 1-Methylpyrrolinium; 2,6-Dihydroxynicotinate; 2,6-Dihydroxypseudooxynicotine; 4-Methylaminobutyrate; 2,6-Dihydroxy-N-methylmyosmine; Blue pigment; 2-Formylglutarate; (R)-Nicotine; (S)-2-(Hydroxymethyl)glutarate; N-Formylmaleamic acid; 4-Oxo-1-(3-pyridyl)-1-butanone; 3-Succinoylpyridine; 6-Hydroxy-3-succinoylpyridine; Pseudooxynicotine; 3,3'-Bipyridine-2,2',5,5',6,6'-hexol; 5-(N-Methyl-4,5-dihydro-1H-pyrrol-2-yl)pyridin-2-ol; N-Methylmyosmine

[Modules complete in this genome]
  NAD biosynthesis, aspartate => quinolinate => NAD (M00115)

[Related pathways]
  Citrate cycle (TCA cycle); Alanine, aspartate and glutamate metabolism; Tryptophan metabolism; Pyruvate metabolism; C5-Branched dibasic acid metabolism
